Pathway: Aminoacyl-tRNA biosynthesis - Pseudodesulfovibrio nedwellii
KEGG pathway pnw00970
Organism: Pseudodesulfovibrio nedwellii (Prokaryotes > Bacteria > Thermodesulfobacteriota > Pseudodesulfovibrio)
The steps and any description are KEGG's general ones. This genome's genes are matched to them by orthology.
Class: Genetic Information Processing > Translation

## Reactions
L-Tyrosine => L-Tyrosyl-tRNA(Tyr). ATP + L-Tyrosine + tRNA(Tyr) <=> AMP + Diphosphate + L-Tyrosyl-tRNA(Tyr) (R02918, EC 6.1.1.1). Catalysed by tyrosyl-tRNA synthetase: tyrS (SYK_26680).
L-Alanine => L-Alanyl-tRNA. ATP + L-Alanine + tRNA(Ala) <=> AMP + Diphosphate + L-Alanyl-tRNA (R03038, EC 6.1.1.7). Catalysed by alanyl-tRNA synthetase: alaS (SYK_17450).
L-Arginine => L-Arginyl-tRNA(Arg). ATP + L-Arginine + tRNA(Arg) <=> AMP + Diphosphate + L-Arginyl-tRNA(Arg) (R03646, EC 6.1.1.19). Catalysed by arginyl-tRNA synthetase: argS (SYK_26650).
L-Asparagine => L-Asparaginyl-tRNA(Asn). ATP + L-Asparagine + tRNA(Asn) <=> AMP + Diphosphate + L-Asparaginyl-tRNA(Asn) (R03648, EC 6.1.1.22). Catalysed by asparaginyl-tRNA synthetase: asnS (SYK_03260).
L-Asparaginyl-tRNA(Asn) => L-Aspartyl-tRNA(Asn). L-Asparaginyl-tRNA(Asn) + L-Glutamate + Orthophosphate + ADP <=> L-Aspartyl-tRNA(Asn) + L-Glutamine + ATP + H2O (R04212, EC 6.3.5.6). Catalysed by aspartyl-tRNA(Asn)/glutamyl-tRNA(Gln) amidotransferase subunit A: gatA (SYK_33430); aspartyl-tRNA(Asn)/glutamyl-tRNA(Gln) amidotransferase subunit B: gatB (SYK_00650); aspartyl-tRNA(Asn)/glutamyl-tRNA(Gln) amidotransferase subunit C: gatC (SYK_33420).
L-Cysteine => L-Cysteinyl-tRNA(Cys). ATP + L-Cysteine + tRNA(Cys) <=> AMP + Diphosphate + L-Cysteinyl-tRNA(Cys) (R03650, EC 6.1.1.16). Catalysed by cysteinyl-tRNA synthetase: cysS (SYK_27530).
L-Glutamine => Glutaminyl-tRNA. ATP + L-Glutamine + tRNA(Gln) <=> AMP + Diphosphate + Glutaminyl-tRNA (R03652, EC 6.1.1.18). Catalysed by glutaminyl-tRNA synthetase: glnS (SYK_17160).
Glutaminyl-tRNA => L-Glutamyl-tRNA(Gln). Glutaminyl-tRNA + L-Glutamate + Orthophosphate + ADP <=> L-Glutamyl-tRNA(Gln) + L-Glutamine + ATP + H2O (R03905, EC 6.3.5.7). Catalysed by aspartyl-tRNA(Asn)/glutamyl-tRNA(Gln) amidotransferase subunit A: gatA; aspartyl-tRNA(Asn)/glutamyl-tRNA(Gln) amidotransferase subunit B: gatB; aspartyl-tRNA(Asn)/glutamyl-tRNA(Gln) amidotransferase subunit C: gatC.
Glycine => Glycyl-tRNA(Gly). ATP + Glycine + tRNA(Gly) <=> AMP + Diphosphate + Glycyl-tRNA(Gly) (R03654, EC 6.1.1.14). Catalysed by glycyl-tRNA synthetase alpha chain: glyQ (SYK_04500); glycyl-tRNA synthetase beta chain: glyS (SYK_04510).
L-Histidine => L-Histidyl-tRNA(His). ATP + L-Histidine + tRNA(His) <=> AMP + Diphosphate + L-Histidyl-tRNA(His) (R03655, EC 6.1.1.21). Catalysed by histidyl-tRNA synthetase: hisS (SYK_21450).
L-Isoleucine => L-Isoleucyl-tRNA(Ile). ATP + L-Isoleucine + tRNA(Ile) <=> AMP + Diphosphate + L-Isoleucyl-tRNA(Ile) (R03656, EC 6.1.1.5). Catalysed by isoleucyl-tRNA synthetase: ileS (SYK_04710).
L-Leucine => L-Leucyl-tRNA. ATP + L-Leucine + tRNA(Leu) <=> AMP + Diphosphate + L-Leucyl-tRNA (R03657, EC 6.1.1.4). Catalysed by leucyl-tRNA synthetase: leuS (SYK_18230).
L-Lysine => L-Lysyl-tRNA. ATP + L-Lysine + tRNA(Lys) <=> AMP + Diphosphate + L-Lysyl-tRNA (R03658, EC 6.1.1.6). Catalysed by lysyl-tRNA synthetase, class II: lysS (SYK_08040).
L-Methionine => L-Methionyl-tRNA. ATP + L-Methionine + tRNA(Met) <=> AMP + Diphosphate + L-Methionyl-tRNA (R03659, EC 6.1.1.10). Catalysed by methionyl-tRNA synthetase: metG (SYK_11100).
L-Methionyl-tRNA + 10-Formyltetrahydrofolate <=> Tetrahydrofolate + N-Formylmethionyl-tRNA (R03940, EC 2.1.2.9). Catalysed by methionyl-tRNA formyltransferase: fmt (SYK_21420).
L-Phenylalanine => L-Phenylalanyl-tRNA(Phe). ATP + L-Phenylalanine + tRNA(Phe) <=> AMP + Diphosphate + L-Phenylalanyl-tRNA(Phe) (R03660, EC 6.1.1.20). Catalysed by phenylalanyl-tRNA synthetase alpha chain: pheS (SYK_12600); phenylalanyl-tRNA synthetase beta chain: pheT (SYK_12590).
L-Proline => L-Prolyl-tRNA(Pro). ATP + L-Proline + tRNA(Pro) <=> AMP + Diphosphate + L-Prolyl-tRNA(Pro) (R03661, EC 6.1.1.15). Catalysed by prolyl-tRNA synthetase: proS (SYK_16760).
L-Serine => L-Seryl-tRNA(Ser). ATP + L-Serine + tRNA(Ser) <=> AMP + Diphosphate + L-Seryl-tRNA(Ser) (R03662, EC 6.1.1.11). Catalysed by seryl-tRNA synthetase: serS (SYK_20010).
L-Threonine => L-Threonyl-tRNA(Thr). ATP + L-Threonine + tRNA(Thr) <=> AMP + Diphosphate + L-Threonyl-tRNA(Thr) (R03663, EC 6.1.1.3). Catalysed by threonyl-tRNA synthetase: thrS (SYK_12640).
L-Tryptophan => L-Tryptophanyl-tRNA(Trp). ATP + L-Tryptophan + tRNA(Trp) <=> AMP + Diphosphate + L-Tryptophanyl-tRNA(Trp) (R03664, EC 6.1.1.2). Catalysed by tryptophanyl-tRNA synthetase: trpS (SYK_12920).
L-Valine => L-Valyl-tRNA(Val). ATP + L-Valine + tRNA(Val) <=> AMP + Diphosphate + L-Valyl-tRNA(Val) (R03665, EC 6.1.1.9). Catalysed by valyl-tRNA synthetase: valS (SYK_19800).
L-Aspartate => L-Aspartyl-tRNA(Asp). tRNA(Asp) + L-Aspartate + ATP <=> L-Aspartyl-tRNA(Asp) + Diphosphate + AMP (R05577, EC 6.1.1.12). Catalysed by aspartyl-tRNA synthetase: aspS (SYK_21440).
L-Glutamate => L-Glutamyl-tRNA(Glu). tRNA(Glu) + L-Glutamate + ATP <=> L-Glutamyl-tRNA(Glu) + Diphosphate + AMP (R05578, EC 6.1.1.17). Catalysed by glutamyl-tRNA synthetase: gltX (SYK_18020).
L-Serine => L-Seryl-tRNA(Sec). ATP + L-Serine + tRNA(Sec) <=> AMP + Diphosphate + L-Seryl-tRNA(Sec) (R08218, EC 6.1.1.11). Catalysed by seryl-tRNA synthetase: serS.
L-Seryl-tRNA(Sec) => L-Selenocysteinyl-tRNA(Sec). L-Seryl-tRNA(Sec) + Selenophosphoric acid <=> L-Selenocysteinyl-tRNA(Sec) + Orthophosphate (R08219, EC 2.9.1.1). Catalysed by L-seryl-tRNA(Ser) seleniumtransferase: selA (SYK_11220).
